One subsystem of KBase model GCF_000172995.2, a genome-scale metabolic model of Halogeometricum borinquense DSM 11551: 3 reactions and 2 genes.
The model file names no subsystems; reactions are grouped by the subsystem or pathway that their identifiers have in BiGG, VMH, KEGG or MetaCyc, so a group may be only a fragment of its pathway.

reaction | equation | compartment | EC | gene rule | PMID
L-lactate reversible transport via proton symport | H+ [extracellular space] + L-Lactate [extracellular space] ⇌ H+ [cytosol] + L-Lactate [cytosol] | several | - | HBOR_RS07310 | -
phosphate transport in/out via three Na+ symporter | Phosphate [extracellular space] + 3 Na+ [extracellular space] ⇌ Phosphate [cytosol] + 3 Na+ [cytosol] | several | 2.A.58.-.- | HBOR_RS17410 | -
calcium transport in/out via proton antiporter | Ca2+ [extracellular space] + H+ [cytosol] → Ca2+ [cytosol] + H+ [extracellular space] | several | 2.A.19.-.- | - | -

Genes: HBOR_RS07310, HBOR_RS17410

Subsystem: Transport, extracellular